Organism: Oryza officinalis

Inferred computationally, by protein orthology, from the curated rice pathway; names of forms and residue numbers follow that pathway's proteins.

Steps (the source gives no order):

1. indole-3-acetyl-ala+H2O->indole-3-acetate+L-alanine
Reaction: indole-3-acetyl-ala + H2O → IAA + L-Ala
Compartment: cytosol
Catalyst: IAA-amino acid hydrolase, hydrolase activity, acting on carbon-nitrogen (but not peptide) bonds, in linear amides (EC 3.5.1)
Where:
  indole-3-acetyl-ala = N-(indole-3-acetyl)-L-alanine
  IAA = indole-3-acetic acid
  L-Ala = L-alanine zwitterion
  IAA-amino acid hydrolase = any of OfLcomp36090_c0_seq1, Homologues of IAA-amino acid hydrolase ILR1-like 3, Homologues of IAA-amino acid hydrolase ILR1-like 5
  Homologues of IAA-amino acid hydrolase ILR1-like 3 = any of OfLcomp24202_c0_seq6, OfLcomp24202_c0_seq2, OfLcomp24202_c0_seq5, OfLcomp24202_c0_seq4, OfLcomp24202_c0_seq3, OfLcomp24202_c0_seq1, OfLcomp24202_c0_seq8, OfLcomp24202_c0_seq7
  Homologues of IAA-amino acid hydrolase ILR1-like 5 = any of OfLcomp10346_c0_seq2, OfLcomp10346_c0_seq1

2. indole-3-acetyl-leu+H2O->indole-3-acetate+L-leucine
Reaction: indole-3-acetyl-leu + H2O → L-Leu + IAA
Compartment: cytosol
Where:
  indole-3-acetyl-leu = N-(indole-3-acetyl)-L-leucine
  L-Leu = L-leucine zwitterion

Genes (11): OfLcomp10346_c0_seq1, OfLcomp10346_c0_seq2, OfLcomp24202_c0_seq1, OfLcomp24202_c0_seq2, OfLcomp24202_c0_seq3, OfLcomp24202_c0_seq4, OfLcomp24202_c0_seq5, OfLcomp24202_c0_seq6, OfLcomp24202_c0_seq7, OfLcomp24202_c0_seq8, OfLcomp36090_c0_seq1

Name of the pathway: IAA biosynthesis II
Plant Reactome R-OOF-1119580; GO: indoleacetic acid conjugate metabolic process (GO:0033473)

Part of: Hormone signaling, transport, and metabolism